Organism: Vibrio scophthalmi. Proteins placed by automatic annotation (unreviewed entries).

Sub-pathway: CTP from cytidine
Step 1 of 3: uridine/cytidine kinase (EC 2.7.1.48). Genes: udk (VSVS05_01942, A0A1B1NMF5)
  cytidine + ATP = CMP + ADP + H(+) [RHEA:24674]
  uridine + ATP = UMP + ADP + H(+) [RHEA:16825]

Pathway: CTP biosynthesis via salvage pathway (pyrimidine metabolism) in Vibrio scophthalmi.
